Pathway: Mismatch repair - Mycobacterium stomatepiae
KEGG pathway msto03430
Organism: Mycobacterium stomatepiae (Prokaryotes > Bacteria > Actinomycetota > Mycobacterium)
Projected from a reference pathway through KEGG orthologs, so not all of it need apply to this organism.
Class: Genetic Information Processing > Replication and repair

[Genes]
  ligA (MSTO_19160): DNA ligase (NAD+) [K01972; EC 6.5.1.2]
  dnaE1 (MSTO_11480): DNA polymerase III subunit alpha [K02337; EC 2.7.7.7]
  dnaN (MSTO_39650): DNA polymerase III subunit beta [K02338; EC 2.7.7.7]
  MSTO_57080: DNA polymerase III subunit delta [K02340; EC 2.7.7.7]
  MSTO_43840: DNA polymerase III subunit delta' [K02341; EC 2.7.7.7]
  MSTO_02070: DNA polymerase III subunit epsilon [K02342; EC 2.7.7.7]
  dnaQ (MSTO_42760): DNA polymerase III subunit epsilon [K02342; EC 2.7.7.7]
  MSTO_42590: DNA polymerase III subunit gamma/tau [K02343; EC 2.7.7.7]
  xseA (MSTO_51450): exodeoxyribonuclease VII large subunit [K03601; EC 3.1.11.6]
  xseB (MSTO_51440): exodeoxyribonuclease VII small subunit [K03602; EC 3.1.11.6]
  uvrD2 (MSTO_24820): ATP-dependent DNA helicase UvrD/PcrA/SRS2 [K03657; EC 5.6.2.4]
  MSTO_24870: ATP-dependent DNA helicase UvrD/PcrA/SRS2 [K03657; EC 5.6.2.4]
  uvrD1 (MSTO_49560): ATP-dependent DNA helicase UvrD/PcrA/SRS2 [K03657; EC 5.6.2.4]
